N(7)-methylguanine-tRNA biosynthesis in Glutamicibacter creatinolyticus

Class: tRNA modification. Proteins placed by automatic annotation (unreviewed entries).

Member: tRNA (guanine(46)-N(7))-methyltransferase (EC 2.1.1.33). Genes: trmB (GcLGCM259_2258, A0A5B7WVP3)
  guanosine(46) in tRNA + S-adenosyl-L-methionine = N(7)-methylguanosine(46) in tRNA + S-adenosyl-L-homocysteine [RHEA:42708]
